major CHO metabolism > degradation > sucrose > misc
Eucalyptus grandis, MapMan bin assignment (MapMan 3, Phytozome 201)

Identifier: 2.2.1.99
Parent bin: major CHO metabolism > degradation > sucrose

Genes assigned to this bin (2):
- LOC104449112 (uncharacterized LOC104449112)
- LOC104419219 (altered inheritance of mitochondria protein 32)
